One subsystem of 131111.13 (emmamglass/PATHGENN), a genome-scale metabolic model of Schaalia turicensis: 10 reactions and 11 genes.
The model file names no subsystems; reactions are grouped by the subsystem or pathway that their identifiers have in BiGG, VMH, KEGG or MetaCyc, so a group may be only a fragment of its pathway.
Identifiers like ard:AXF14_10640 are KEGG genes, often of other species, which seem to stand in for this genome's matching genes.

1. Phosphoribosyladenosine Triphosphate:Pyrophosphate Phosphoribosyltransferase, EC 2.4.2.17
   PRPP + ATP => PPi + Phosphoribosyl-ATP + H+  (cytosol)
   Genes: ard:AXF14_10640

2. Phosphoribosyl-Atp Pyrophosphatase, EC 3.6.1.31
   H2O + Phosphoribosyl-ATP => PPi + 2 H+ + Phosphoribosyl-AMP  (cytosol)
   Genes: psei:GCE65_07565

3. 1-(5-phospho-D-ribosyl)-AMP 1,6-hydrolase, EC 3.5.4.19
   Phosphoribosyl-AMP + H2O <=> phosphoribosylformiminoaicar-phosphate  (cytosol)
   Genes: actp:B6G06_04895

4. 1-(5-Phosphoribosyl)-5-[(5-Phosphoribosylamino)Methylideneamino]Imidazole-4-Carboxamide Ketol-Isomerase, EC 5.3.1.16
   phosphoribosylformiminoaicar-phosphate <=> phosphoribulosylformimino-AICAR-phosphate  (cytosol)
   Genes: ntm:BTDUT50_03495

5. GLUTAMIDOTRANS-RXN, EC 2.4.2.-, 4.1.3.-, 4.3.2.10
   phosphoribulosylformimino-AICAR-phosphate + L-Glutamine => D-erythro-imidazol-glycerol-phosphate + AICAR + L-Glutamate + H+  (cytosol)
   Genes: gez:FE251_10725 or gez:FE251_07060 or rsy:RSUY_05230

6. 5-Amino-2-oxopentanoate:2-oxoglutarate aminotransferase, EC 2.6.1.9
   L-Glutamate + imidazole acetol-phosphate <=> L-histidinol-phosphate + 2-Oxoglutarate  (cytosol)
   Genes: cfl:Cfla_1613

7. HISTIDPHOS-RXN, EC 3.1.3.15
   H2O + L-histidinol-phosphate => Phosphate + L-Histidinol  (cytosol)
   Genes: cfl:Cfla_1205

8. Histidinol dehydrogenase, EC 1.1.1.23
   L-Histidinol + NAD <=> NADH + H+ + L-Histidinal  (cytosol)
   Genes: gez:FE251_05425

9. Histidinal dehydrogenase, EC 1.1.1.23
   L-Histidinal + H2O + NAD <=> L-Histidine + NADH + 2 H+  (cytosol)
   Genes: gez:FE251_05425

10. D-erythro-1-(Imidazol-4-yl)glycerol 3-phosphate hydro-lyase, EC 4.2.1.19
   D-erythro-imidazol-glycerol-phosphate => imidazole acetol-phosphate + H2O  (cytosol)
   Genes: art:Arth_1471

Genes: ard:AXF14_10640, gez:FE251_10725, gez:FE251_07060, rsy:RSUY_05230, actp:B6G06_04895, art:Arth_1471, cfl:Cfla_1613, gez:FE251_05425, cfl:Cfla_1205, ntm:BTDUT50_03495, psei:GCE65_07565

Subsystem: Histidine metabolism